Alpha-ribazole biosynthesis in Eisenbergiella massiliensis

Class: Nucleoside biosynthesis. Proteins placed by automatic annotation (unreviewed entries).

Sub-pathway: alpha-ribazole from 5,6-dimethylbenzimidazole
Step 1 of 2: nicotinate-nucleotide--dimethylbenzimidazole phosphoribosyltransferase (EC 2.4.2.21). Genes: cobT (DXC51_04885, A0A3E3IBI0)
  5,6-dimethylbenzimidazole + nicotinate beta-D-ribonucleotide = alpha-ribazole 5'-phosphate + nicotinate + H(+) [RHEA:11196]
